Phosphatidylethanolamine biosynthesis in Engelhardtia mirabilis

Class: Phospholipid metabolism. Proteins placed by automatic annotation (unreviewed entries).

Other members. Genes: psd (Pla133_40160, A0A518BPJ6)
